Citrate cycle (TCA cycle) - Marvinbryantia formatexigens
KEGG pathway mfor00020
Organism: Marvinbryantia formatexigens (Prokaryotes > Bacteria > Clostridia > Marvinbryantia)
Genes are placed on KEGG's reference pathway by orthology. The organism may not use every step.
Class: Metabolism > Carbohydrate metabolism

The citrate cycle (TCA cycle, Krebs cycle) is an important aerobic pathway for the final steps of the oxidation of carbohydrates and fatty acids. The cycle starts with acetyl-CoA, the activated form of acetate, derived from glycolysis and pyruvate oxidation for carbohydrates and from beta oxidation of fatty acids. The two-carbon acetyl group in acetyl-CoA is transferred to the four-carbon compound of oxaloacetate to form the six-carbon compound of citrate. In a series of reactions two carbons in citrate are oxidized to CO2 and the reaction pathway supplies NADH for use in the oxidative phosphorylation and other metabolic processes. The pathway also supplies important precursor metabolites including 2-oxoglutarate. At the end of the cycle the remaining four-carbon part is transformed back to oxaloacetate. According to the genome sequence data, many organisms seem to lack genes for the full cycle, but contain genes for specific segments.

## Citrate cycle, first carbon oxidation, oxaloacetate => 2-oxoglutarate (module M00010, complete in this genome)
1) Oxaloacetate + Acetyl-CoA <=> Citrate. Citrate + CoA <=> Acetyl-CoA + H2O + Oxaloacetate (R00351, EC 2.3.3.1, 2.3.3.5). Catalysed by citrate synthase: NQ534_15020, NQ534_11820, NQ534_18320.
2) Citrate <=> Isocitrate. Citrate <=> cis-Aconitate + H2O (R01325, EC 4.2.1.3). Catalysed by aconitate hydratase: NQ534_10365. Then: Isocitrate <=> cis-Aconitate + H2O (R01900, EC 4.2.1.3). Catalysed by aconitate hydratase: NQ534_10365. Alternatively: Citrate <=> Isocitrate (R01324, EC 4.2.1.3). Catalysed by aconitate hydratase: NQ534_10365.
3) Isocitrate => 2-Oxoglutarate. Isocitrate + NADP+ <=> Oxalosuccinate + NADPH + H+ (R01899, EC 1.1.1.42). Catalysed by isocitrate dehydrogenase: NQ534_19390. Then: Oxalosuccinate <=> 2-Oxoglutarate + CO2 (R00268, EC 1.1.1.42). Catalysed by isocitrate dehydrogenase: NQ534_19390. Alternatively: Isocitrate + NADP+ <=> 2-Oxoglutarate + CO2 + NADPH + H+ (R00267, EC 1.1.1.42). Catalysed by isocitrate dehydrogenase: NQ534_19390.

## Further reactions
  Fumarate <=> (S)-Malate. (S)-Malate <=> Fumarate + H2O (R01082, EC 4.2.1.2). Catalysed by fumarate hydratase subunit alpha: NQ534_19245; fumarate hydratase subunit beta: NQ534_19250.
  Pyruvate <=> Acetyl-CoA. 2 Reduced ferredoxin + Acetyl-CoA + CO2 + 2 H+ <=> 2 Oxidized ferredoxin + Pyruvate + CoA (R01196, EC 1.2.7.1). Catalysed by pyruvate-ferredoxin/flavodoxin oxidoreductase: nifJ (NQ534_15310).
  Oxaloacetate => Phosphoenolpyruvate. ATP + Oxaloacetate <=> ADP + Phosphoenolpyruvate + CO2 (R00341, EC 4.1.1.49). Catalysed by phosphoenolpyruvate carboxykinase (ATP): pckA (NQ534_18460).

## Compounds on the reference map, across all species
Pyruvate; Acetyl-CoA; 2-Oxoglutarate; Oxaloacetate; Succinate; Thiamin diphosphate; Phosphoenolpyruvate; Succinyl-CoA; Fumarate; (S)-Malate; Citrate; Isocitrate; cis-Aconitate; 2-(alpha-Hydroxyethyl)thiamine diphosphate; Oxalosuccinate; 3-Carboxy-1-hydroxypropyl-ThPP; Enzyme N6-(lipoyl)lysine; Enzyme N6-(dihydrolipoyl)lysine; [Dihydrolipoyllysine-residue succinyltransferase] S-succinyldihydrolipoyllysine; [Dihydrolipoyllysine-residue acetyltransferase] S-acetyldihydrolipoyllysine

## Modules complete in this genome
  Citrate cycle, first carbon oxidation, oxaloacetate => 2-oxoglutarate (M00010)
  Pyruvate oxidation, pyruvate => acetyl-CoA (M00307)

## Related pathways
  Glycolysis / Gluconeogenesis; Ascorbate and aldarate metabolism; Fatty acid biosynthesis; Fatty acid degradation; Oxidative phosphorylation; Arginine biosynthesis; Alanine, aspartate and glutamate metabolism; Valine, leucine and isoleucine degradation; Tyrosine metabolism; D-Amino acid metabolism; Glyoxylate and dicarboxylate metabolism
